MapMan bin: Protein homeostasis > proteolysis > aspartic-type peptidase activities
Species: Arabidopsis thaliana
Database: MapMan bin assignment (MapMan store resource 532)
Identifier: 19.4.3
Parent bin: Protein homeostasis > proteolysis
Child terms with annotated genes: Protein homeostasis > proteolysis > aspartic-type peptidase activities > A1-class protease (Pepsin) (70)

Protein homeostasis > proteolysis > aspartic-type peptidase activities > A1-class protease (Pepsin) (70):
- AT5G48430 (Eukaryotic aspartyl protease family protein)
- PCS1 (Eukaryotic aspartyl protease family protein)
- AT4G30040 (Eukaryotic aspartyl protease family protein)
- AT5G43100 (Eukaryotic aspartyl protease family protein)
- AT3G25700 (Eukaryotic aspartyl protease family protein)
- AT4G04985 (Eukaryotic aspartyl protease family protein)
- AT1G64830 (Eukaryotic aspartyl protease family protein)
- AT2G42980 (Eukaryotic aspartyl protease family protein)
- AT5G10770 (Eukaryotic aspartyl protease family protein)
- AT1G01300 (Eukaryotic aspartyl protease family protein)
- AT5G37540 (Eukaryotic aspartyl protease family protein)
- AT1G05840 (Eukaryotic aspartyl protease family protein)
- AT2G23945 (Eukaryotic aspartyl protease family protein)
- AT1G66180 (Eukaryotic aspartyl protease family protein)
- AT1G31450 (Eukaryotic aspartyl protease family protein)
- AT1G69100 (Eukaryotic aspartyl protease family protein)
- AT1G62290 (Saposin-like aspartyl protease family protein)
- AT1G25510 (Eukaryotic aspartyl protease family protein)
- AT1G09750 (Eukaryotic aspartyl protease family protein)
- AT3G51350 (Eukaryotic aspartyl protease family protein)
- AT4G30030 (Eukaryotic aspartyl protease family protein)
- ASPG1 (Eukaryotic aspartyl protease family protein)
- AT5G24820 (Eukaryotic aspartyl protease family protein)
- AT5G22850 (Eukaryotic aspartyl protease family protein)
- AT1G03230 (Eukaryotic aspartyl protease family protein)
- AT1G44130 (Eukaryotic aspartyl protease family protein)
- AT3G61820 (Eukaryotic aspartyl protease family protein)
- AT3G54400 (Eukaryotic aspartyl protease family protein)
- AT2G03200 (Eukaryotic aspartyl protease family protein)
- AT3G42550 (Eukaryotic aspartyl protease family protein)
- AT3G02740 (Eukaryotic aspartyl protease family protein)
- AT3G51340 (Eukaryotic aspartyl protease family protein)
- AT5G10080 (Eukaryotic aspartyl protease family protein)
- AT1G49050 (Eukaryotic aspartyl protease family protein)
- AT4G16563 (Eukaryotic aspartyl protease family protein)
- AT5G19100 (Eukaryotic aspartyl protease family protein)
- AT2G28225 (aspartic proteinase CDR1-like protein)
- AT1G08210 (Eukaryotic aspartyl protease family protein)
- AT3G59080 (Eukaryotic aspartyl protease family protein)
- AT3G51330 (Eukaryotic aspartyl protease family protein)
- AT2G28220 (aspartic proteinase CDR1-like protein)
- AT1G77480 (Eukaryotic aspartyl protease family protein)
- AT2G28010 (Eukaryotic aspartyl protease family protein)
- UND (Eukaryotic aspartyl protease family protein)
- AT5G45120 (Eukaryotic aspartyl protease family protein)
- AT2G35615 (Eukaryotic aspartyl protease family protein)
- AT2G39710 (Eukaryotic aspartyl protease family protein)
- AT2G17760 (Eukaryotic aspartyl protease family protein)
- AT4G35880 (Eukaryotic aspartyl protease family protein)
- AT2G28030 (Eukaryotic aspartyl protease family protein)
- AT1G79720 (Eukaryotic aspartyl protease family protein)
- APA1 (aspartic proteinase A1)
- AT2G36670 (Eukaryotic aspartyl protease family protein)
- AT4G22050 (Eukaryotic aspartyl protease family protein)
- AT5G36260 (Eukaryotic aspartyl protease family protein)
- AT3G52500 (Eukaryotic aspartyl protease family protein)
- AT5G07030 (Eukaryotic aspartyl protease family protein)
- AT1G65240 (Eukaryotic aspartyl protease family protein)
- AT4G33490 (Eukaryotic aspartyl protease family protein)
- AT5G10760 (Eukaryotic aspartyl protease family protein)
- AT4G04460 (Saposin-like aspartyl protease family protein)
- AT5G19110 (Eukaryotic aspartyl protease family protein)
- NANA (Eukaryotic aspartyl protease family protein)
- AT3G50050 (Eukaryotic aspartyl protease family protein)
- AT5G19120 (Eukaryotic aspartyl protease family protein)
- CDR1 (Eukaryotic aspartyl protease family protein)
- AT1G03220 (Eukaryotic aspartyl protease family protein)
- AT2G28040 (Eukaryotic aspartyl protease family protein)
- AT3G51360 (Eukaryotic aspartyl protease family protein)
- AT3G20015 (Eukaryotic aspartyl protease family protein)
